# Propanoate metabolism - Streptococcus tangpeifui
KEGG pathway stag00640
Organism: Streptococcus tangpeifui (Prokaryotes > Bacteria > Bacilli > Streptococcus)
Genes are placed on KEGG's reference pathway by orthology. The organism may not use every step.
Only part of this genome's gene assignments is listed here.
Class: Metabolism > Carbohydrate metabolism

Reactions:
  Propanoyl phosphate <=> Propanoyl-CoA. Propanoyl-CoA + Orthophosphate <=> Propanoyl phosphate + CoA (R00921, EC 2.3.1.8). Catalysed by phosphate acetyltransferase: pta (ACFSN5_04415).
  2-Oxobutanoate <=> Propanoyl-CoA. 2-Oxobutanoate + CoA <=> Propanoyl-CoA + Formate (R06987, EC 2.3.1.54). Catalysed by formate C-acetyltransferase: pflB (ACFSN5_01770).
  Enzyme N6-(dihydrolipoyl)lysine => Enzyme N6-(lipoyl)lysine. Enzyme N6-(dihydrolipoyl)lysine + NAD+ <=> Enzyme N6-(lipoyl)lysine + NADH + H+ (R07618, EC 1.8.1.4). Catalysed by dihydrolipoyl dehydrogenase: lpdA (ACFSN5_03235).
  Acetyl-CoA => Malonyl-CoA. ATP + Acetyl-CoA + HCO3- <=> ADP + Orthophosphate + Malonyl-CoA (R00742, EC 6.4.1.2). Catalysed by acetyl-CoA carboxylase carboxyl transferase subunit beta: accD (ACFSN5_09175); acetyl-CoA carboxylase biotin carboxyl carrier protein: accB (ACFSN5_09190).
